A KEGG organism pathway
Organism: Schistocerca gregaria (desert locust) (Eukaryotes > Animals > Insects > other Insecta)
Projected from a reference pathway through KEGG orthologs, so not all of it need apply to this organism.

## Reaction sequence 1
Step 1: Dimethylallyl diphosphate + Isopentenyl diphosphate => Geranyl diphosphate. Dimethylallyl diphosphate + Isopentenyl diphosphate <=> Diphosphate + Geranyl diphosphate (R01658, EC 2.5.1.1). Catalysed by farnesyl diphosphate synthase: 126272190, 126272193, 126272194, 126314466, 126314470, 126314472; geranylgeranyl diphosphate synthase, type III: qm (126278539).
Step 2: Geranyl diphosphate + Isopentenyl diphosphate => trans,trans-Farnesyl diphosphate. Geranyl diphosphate + Isopentenyl diphosphate <=> Diphosphate + trans,trans-Farnesyl diphosphate (R02003, EC 2.5.1.10). Catalysed by farnesyl diphosphate synthase: 126272190, 126272193, 126272194, 126314466, 126314470, 126314472; geranylgeranyl diphosphate synthase, type III: qm.
Step 3: trans,trans-Farnesyl diphosphate + Isopentenyl diphosphate => Geranylgeranyl diphosphate. trans,trans-Farnesyl diphosphate + Isopentenyl diphosphate <=> Diphosphate + Geranylgeranyl diphosphate (R02061, EC 2.5.1.29). Catalysed by geranylgeranyl diphosphate synthase, type III: qm.

## Reaction sequence 2 (genes listed for only part of it)
Step 1: Acetyl-CoA <=> Acetoacetyl-CoA. 2 Acetyl-CoA <=> CoA + Acetoacetyl-CoA (R00238, EC 2.3.1.9). Catalysed by acetyl-CoA C-acetyltransferase: 126297583, 126298934, Acat1 (126336244).
Step 2: Acetoacetyl-CoA + Acetyl-CoA => (S)-3-Hydroxy-3-methylglutaryl-CoA. (S)-3-Hydroxy-3-methylglutaryl-CoA + CoA <=> Acetyl-CoA + H2O + Acetoacetyl-CoA (R01978, EC 2.3.3.10). Catalysed by hydroxymethylglutaryl-CoA synthase: 126284483, 126323779.
Step 3: (S)-3-Hydroxy-3-methylglutaryl-CoA => (R)-Mevalonate. (R)-Mevalonate + CoA + 2 NADP+ <=> (S)-3-Hydroxy-3-methylglutaryl-CoA + 2 NADPH + 2 H+ (R02082, EC 1.1.1.34). Catalysed by hydroxymethylglutaryl-CoA reductase (NADPH): Hmgcr (126272744).
Step 4: (R)-Mevalonate => (R)-5-Phosphomevalonate. Reaction R02245. No gene is listed for this step.
Step 5: (R)-5-Phosphomevalonate => (R)-5-Diphosphomevalonate. ATP + (R)-5-Phosphomevalonate <=> ADP + (R)-5-Diphosphomevalonate (R03245, EC 2.7.4.2). Catalysed by phosphomevalonate kinase: 126282150.
Step 6: (R)-5-Diphosphomevalonate => Isopentenyl diphosphate. ATP + (R)-5-Diphosphomevalonate <=> ADP + Orthophosphate + Isopentenyl diphosphate + CO2 (R01121, EC 4.1.1.33). Catalysed by diphosphomevalonate decarboxylase: Mvd (126267281), 126330063.
Step 7: Isopentenyl diphosphate <=> Dimethylallyl diphosphate (R01123, EC 5.3.3.2). Catalysed by isopentenyl-diphosphate Delta-isomerase: 126268218, 126315366.

## Further reactions
trans,trans-Farnesyl diphosphate => ditrans,polycis-Polyprenyl diphosphate. trans,trans-Farnesyl diphosphate + n Isopentenyl diphosphate <=> ditrans,polycis-Polyprenyl diphosphate + n Diphosphate (R05556, EC 2.5.1.87). Catalysed by ditrans,polycis-polyprenyl diphosphate synthase: Dhdds (126298987), 126316782.
(2E,6E)-Farnesol <=> 2-trans,6-trans-Farnesal. (2E,6E)-Farnesol + NADP+ <=> 2-trans,6-trans-Farnesal + NADPH + H+ (R03264, EC 1.1.1.216). Catalysed by NADP+-dependent farnesol dehydrogenase: 126284950, 126335014, 126336365, 126336367, 126336469, 126336491, 126336674.
trans,trans-Farnesyl diphosphate => all-trans-Decaprenyl diphosphate. trans,trans-Farnesyl diphosphate + 7 Isopentenyl diphosphate <=> all-trans-Decaprenyl diphosphate + 7 Diphosphate (R09249, EC 2.5.1.91). Catalysed by decaprenyl-diphosphate synthase subunit 1: 126293308; decaprenyl-diphosphate synthase subunit 2: Pdss2 (126284173).
trans,trans-Farnesyl diphosphate => S-Farnesyl protein. trans,trans-Farnesyl diphosphate + Protein-cysteine <=> S-Farnesyl protein + Diphosphate (R09844, EC 2.5.1.58). Catalysed by protein farnesyltransferase subunit beta: Fntb (126266676); protein farnesyltransferase/geranylgeranyltransferase type-1 subunit alpha: Fnta (126281502).
S-Farnesyl protein => Protein C-terminal S-farnesyl-L-cysteine. S-Farnesyl protein + H2O <=> Protein C-terminal S-farnesyl-L-cysteine + Peptide (R09845, EC 3.4.24.84). Catalysed by STE24 endopeptidase: 126272325; intramembrane prenyl-peptidase: Sras (126268190).
Protein C-terminal S-farnesyl-L-cysteine => Protein C-terminal S-farnesyl-L-cysteine methyl ester. S-Adenosyl-L-methionine + Protein C-terminal S-farnesyl-L-cysteine <=> S-Adenosyl-L-homocysteine + Protein C-terminal S-farnesyl-L-cysteine methyl ester (R04496, EC 2.1.1.100). Catalysed by protein-S-isoprenylcysteine O-methyltransferase: ste14 (126294981).
Farnesylcysteine => 2-trans,6-trans-Farnesal. Farnesylcysteine + Oxygen + H2O <=> 2-trans,6-trans-Farnesal + L-Cysteine + Hydrogen peroxide (R09562, EC 1.8.3.5, 1.8.3.6). Catalysed by prenylcysteine oxidase / farnesylcysteine lyase: 126346176.

This pathway is Terpenoid backbone biosynthesis - Schistocerca gregaria (desert locust).
KEGG pathway sgre00900
Class: Metabolism > Metabolism of terpenoids and polyketides

Terpenoids, also known as isoprenoids, are a large class of natural products consisting of isoprene (C5) units. There are two biosynthetic pathways, the mevalonate pathway and the non-mevalonate pathway or the MEP/DOXP pathway, for the terpenoid building blocks: isopentenyl diphosphate (IPP) and dimethylallyl diphosphate (DMAPP). The action of prenyltransferases then generates higher-order building blocks: geranyl diphosphate (GPP), farsenyl diphosphate (FPP), and geranylgeranyl diphosphate (GGPP), which are the precursors of monoterpenoids (C10), sesquiterpenoids (C15), and diterpenoids (C20), respectively. Condensation of these building blocks gives rise to the precursors of sterols (C30) and carotenoids (C40). The MEP/DOXP pathway is absent in higher animals and fungi, but in green plants the MEP/DOXP and mevalonate pathways co-exist in separate cellular compartments. The MEP/DOXP pathway, operating in the plastids, is responsible for the formation of essential oil monoterpenes and linalyl acetate, some sesquiterpenes, diterpenes, and carotenoids and phytol. The mevalonate pathway, operating in the cytosol, gives rise to triterpenes, sterols, and most sesquiterpenes.

## Modules complete in this genome
C10-C20 isoprenoid biosynthesis, non-plant eukaryotes (M00367)
